Organism: Picea sitchensis. Proteins placed by automatic annotation (unreviewed entries).

Sub-pathway: XMP from IMP
Step 1 of 1: IMP dehydrogenase (EC 1.1.1.205). Genes: B8LQF1
  IMP + NAD(+) + H2O = XMP + NADH + H(+) [RHEA:11708]

Pathway: XMP biosynthesis via de novo pathway (purine metabolism) in Picea sitchensis.
